Acylcarnitine (13Z,16Z,19Z)-docosa-13,16,19-trienoylcarnitine (SMP0124397, PW125853)

Organism: Homo sapiens
Category: Metabolite Pathway / Metabolic

Reactions among these elements
1. Malonyl-CoA => Acetyl-CoA + Carbon dioxide; enzyme: Malonyl-CoA decarboxylase, mitochondrial (MLYCD)
2. Acetyl-CoA + L-Carnitine <=> L-Acetylcarnitine + Coenzyme A; enzyme: Carnitine O-acetyltransferase (CRAT)
3. L-Acetylcarnitine + L-Carnitine => Acetyl-CoA + Coenzyme A; enzyme: Carnitine O-acetyltransferase (CRAT)
4. Acetyl-CoA => Malonyl-CoA; enzyme: Acetyl-CoA carboxylase 1 (ACACA)

Proteins
Carnitine O-palmitoyltransferase 1, liver isoform (CPT1A, P50416); Long-chain fatty acid transport protein 1 (SLC27A1, Q6PCB7); Mitochondrial carnitine/acylcarnitine carrier protein (SLC25A20, O43772); Long-chain-fatty-acid--CoA ligase 1 (ACSL1, P33121); Acetyl-CoA carboxylase 1 (ACACA, Q13085); Malonyl-CoA decarboxylase, mitochondrial (MLYCD, O95822); Carnitine O-palmitoyltransferase 2, mitochondrial (CPT2, P23786); Carnitine O-acetyltransferase (CRAT, P43155); Transporter

Genes in the diagram
SLC22A5

Compounds and other labels in the diagram
Acetyl-CoA; Adenosine monophosphate; Adenosine triphosphate; Biotin; Carbon dioxide; Coenzyme A; Fatty Acids; L-Acetylcarnitine; L-Carnitine; Magnesium; Malonyl-CoA; Manganese; Pyrophosphate

Summary
(13Z,16Z,19Z)-docosa-13,16,19-trienoylcarnitine is an acylcarnitine. The general role of acylcarnitines is to transport acyl-groups, organic acids and fatty acids, from the cytoplasm into the mitochondria so that they can be broken down to produce energy. As part of this process, (13Z,16Z,19Z)-docosa-13,16,19-trienoic acid is first transported into the cell via the long-chain fatty acid transport protein 1 (FATP1). Once inside the cell it undergoes a reaction to form an acyl-CoA derivative called (13Z,16Z,19Z)-docosa-13,16,19-trienoyl-CoA. This reaction is facilitated by the long-chain fatty-acid CoA ligase 1 protein, which adds a CoA moiety to appropriate acyl groups. Many acyl-CoA groups will then further react with other zwitterionic compounds such as carnitine (to form acylcarnitines) and amino acids (to form acyl amides). The carnitine needed to form acylcarnitines inside the cell is transported into the cell by the organic cation/carnitine transporter 2. In forming an acylcarnitine derivative, (13Z,16Z,19Z)-docosa-13,16,19-trienoyl-CoA reacts with L-carnitine to form (13Z,16Z,19Z)-docosa-13,16,19-trienoylcarnitine. This reaction is catalyzed by carnitine O-palmitoyltransferase. This enzyme resides in the mitochondrial outer membrane. While this reaction takes place, the (13Z,16Z,19Z)-docosa-13,16,19-trienoylcarnitine is moved into the mitochondrial intermembrane space. Following the reaction, the newly synthesized acylcarnitine is transported into the mitochondrial matrix by a mitochondrial carnitine/acylcarnitine carrier protein found in the mitochondrial inner membrane. Once in the matrix, (13Z,16Z,19Z)-docosa-13,16,19-trienoylcarnitine can react with the carnitine O-palmitoyltransferase 2 enzyme found in the mitochondrial inner membrane to once again form (13Z,16Z,19Z)-docosa-13,16,19-trienoyl-CoA and L-carnitine. (13Z,16Z,19Z)-docosa-13,16,19-trienoyl-CoA then enters into the mitochondrial beta-oxidation pathway to form aceytl-CoA. Acetyl-CoA can go on to enter the TCA cycle, or it can react with L-carnitine to form L-acetylcarnitine in a reaction catalyzed by Carnitine O-acetyltransferase. This reaction can occur in both directions, and L-acetylcarnitine and CoA can react to form acetyl-CoA and L-carnitine in certain circumstances. Finally, acetyl-CoA in the cytosol can be catalyzed by acetyl-CoA carboxylase 1 to form malonyl-CoA, which inhibits the action of carnitine O-palmitoyltransferase 1, thereby preventing (13Z,16Z,19Z)-docosa-13,16,19-trienoylcarnitine from forming and thereby preventing it from being transported into the mitochondria.

References
PMID 1607358, PMID 8584017, PMID 14702039, PMID 12189492, PMID 7892212